Organism: Setaria viridis
Source: MapMan bin assignment (PLAZA 5.0)

Genes assigned to this bin (4):
LOC117843655, LOC117864207, LOC117833334, LOC117849708

MapMan bin: RNA biosynthesis > DNA-dependent RNA polymerase (Pol) complexes > Pol I-V shared regulatory components > subunit 11
Identifier: 15.1.6.9
Parent bin: RNA biosynthesis > DNA-dependent RNA polymerase (Pol) complexes > Pol I-V shared regulatory components
